# Biosynthesis of various antibiotics - Sulfuriferula nivalis
KEGG pathway sniv00998
Organism: Sulfuriferula nivalis (Prokaryotes > Bacteria > Betaproteobacteria > Sulfuriferula)
Genes are placed on KEGG's reference pathway by orthology. The organism may not use every step.
Only part of this genome's gene assignments is listed here.
Class: Metabolism > Biosynthesis of other secondary metabolites

[Reactions]
* Anthraniloyl-CoA => 2-Methylquinolin-4-ol. Anthraniloyl-CoA + 2 Malonyl-CoA <=> 2-Methylquinolin-4-ol + 3 CO2 + 3 CoA (R12049, EC 2.3.1.-). Catalysed by acyl carrier protein: acpP (SFSGTM_18270), acpC (SFSGTM_31230).
